# Coenzyme metabolism > prenylquinone biosynthesis > accessory protein activities > accessory protein (COQ4)

Organism: Tarenaya hassleriana
Source: MapMan bin assignment (PLAZA 5.0)

Genes assigned to this bin (1):
- THA.LOC104805201

Identifier: 7.8.5.1
Parent bin: Coenzyme metabolism > prenylquinone biosynthesis > accessory protein activities
